Organism: Schaalia cardiffensis F0333. Proteins placed by automatic annotation (unreviewed entries).

Sub-pathway: dimethylallyl diphosphate from (2E)-4-hydroxy-3-methylbutenyl diphosphate
Step 1 of 1: 4-hydroxy-3-methylbut-2-enyl diphosphate reductase (EC 1.17.7.4). Genes: ispH (HMPREF9004_0364, N6WFL1)
  isopentenyl diphosphate + 2 oxidized [2Fe-2S]-[ferredoxin] + H2O = (2E)-4-hydroxy-3-methylbut-2-enyl diphosphate + 2 reduced [2Fe-2S]-[ferredoxin] + 2 H(+) [RHEA:24488]
  dimethylallyl diphosphate + 2 oxidized [2Fe-2S]-[ferredoxin] + H2O = (2E)-4-hydroxy-3-methylbut-2-enyl diphosphate + 2 reduced [2Fe-2S]-[ferredoxin] + 2 H(+) [RHEA:24825]

Pathway: dimethylallyl diphosphate biosynthesis (isoprenoid biosynthesis) in Schaalia cardiffensis F0333.
